Oxidative phosphorylation - Mangrovibacillus cuniculi
KEGG pathway mcui00190
Organism: Mangrovibacillus cuniculi (Prokaryotes > Bacteria > Bacilli > Mangrovibacillus)
Genes are placed on KEGG's reference pathway by orthology. The organism may not use every step.
Class: Metabolism > Energy metabolism

[Reactions]
  Succinate + Quinone => Fumarate + Hydroquinone. Quinone + Succinate <=> Hydroquinone + Fumarate (R02164, EC 1.3.5.1). Catalysed by succinate dehydrogenase flavoprotein subunit: sdhA (G8O30_09345); succinate dehydrogenase iron-sulfur subunit: sdhB (G8O30_09340); succinate dehydrogenase cytochrome b subunit: G8O30_09350.

[Other genes on the map]
  G8O30_10560: NAD(P)/FAD-dependent oxidoreductase [K03885; EC 1.6.5.9]
  G8O30_10660: NAD(P)/FAD-dependent oxidoreductase [K03885; EC 1.6.5.9]
  G8O30_06795: ubiquinol-cytochrome c reductase iron-sulfur subunit [K03886; EC 7.1.1.8]
  G8O30_06790: cytochrome b6 [K03887; EC 7.1.1.8]
  G8O30_06785: cytochrome C oxidase Cbb3 [K03888; EC 7.1.1.8]
  G8O30_04205: protoheme IX farnesyltransferase [K02257; EC 2.5.1.141]
  ctaF (G8O30_04225): cytochrome c oxidase subunit IVB [K02277; EC 7.1.1.9]
  G8O30_04220: cytochrome (ubi)quinol oxidase subunit III [K02276; EC 7.1.1.9]
  ctaD (G8O30_04215): cytochrome c oxidase subunit I [K02274; EC 7.1.1.9]
  coxB (G8O30_04210): cytochrome c oxidase subunit II [K02275; EC 7.1.1.9]
  G8O30_04200: heme A synthase [K02259; EC 1.17.99.9]
  qoxD (G8O30_12865): cytochrome aa3 quinol oxidase subunit IV [K02829; EC 7.1.1.5]
  qoxC (G8O30_12870): cytochrome aa3 quinol oxidase subunit III [K02828; EC 7.1.1.5]
  qoxB (G8O30_12875): cytochrome aa3 quinol oxidase subunit I [K02827; EC 7.1.1.5]
  qoxA (G8O30_12880): cytochrome aa3 quinol oxidase subunit II [K02826; EC 7.1.1.5]
  G8O30_10190: cytochrome ubiquinol oxidase subunit I [K00425; EC 7.1.1.7]
  G8O30_10195: hypothetical protein [K00426; EC 7.1.1.7]
  G8O30_12425: F0F1 ATP synthase subunit alpha [K02111; EC 7.1.2.2, 7.2.2.1]
  atpD (G8O30_12415): F0F1 ATP synthase subunit beta [K02112; EC 7.1.2.2, 7.2.2.1]
  G8O30_12420: F0F1 ATP synthase subunit gamma [K02115]
  G8O30_12430: F0F1 ATP synthase subunit delta [K02113]
  G8O30_12410: F0F1 ATP synthase subunit epsilon [K02114]
  atpB (G8O30_12445): F0F1 ATP synthase subunit A [K02108]
  atpF (G8O30_12435): F0F1 ATP synthase subunit B [K02109]
  G8O30_08975: F0F1 ATP synthase subunit C [K02110]
  atpE (G8O30_12440): F0F1 ATP synthase subunit C [K02110]
  G8O30_01420: manganese-dependent inorganic pyrophosphatase [K15986; EC 3.6.1.1]
  ppaX (G8O30_11160): pyrophosphatase PpaX [K06019; EC 3.6.1.1]
  G8O30_03935: RNA degradosome polyphosphate kinase [K00937; EC 2.7.4.1]

[Modules complete in this genome]
  Cytochrome bc1 complex respiratory unit (M00151)
  Cytochrome c oxidase, prokaryotes (M00155)
  Cytochrome aa3-600 menaquinol oxidase (M00416)
  F-type ATPase, prokaryotes and chloroplasts (M00157)
